AGORA2 Herbaspirillum huttiense 1147: Valine, leucine, and isoleucine metabolism
Organism: Herbaspirillum huttiense 1147
33 reactions and 38 genes.
Reactions are grouped by the subsystem they have in other AGORA2 strains.

reaction | equation | compartment | EC | gene rule | PMID
23DHMPO: (R)-2,3-Dihydroxy-3-methylpentanoate:NADP+ oxidoreductase | (R)-2,3-Dihydroxy-3-methylpentanoate + Nicotinamide adenine dinucleotide phosphate <=> (R)-3-Hydroxy-3-methyl-2-oxopentanoate + proton + Nicotinamide adenine dinucleotide phosphate - reduced | cytoplasm | 1.1.1.86 | Herbaspirillum_huttiense_1147__.RAST.CDS.1279 | -
2AHBUTI: (S)-2-Aceto-2-hydroxybutanoate isomerase | (S)-2-Aceto-2-hydroxybutanoate <=> (R)-3-Hydroxy-3-methyl-2-oxopentanoate | cytoplasm | 1.1.1.86, 5.4.99.3 | Herbaspirillum_huttiense_1147__.RAST.CDS.1279 | -
3HBCOAHL: 3-hydroxyisobutyryl-CoA hydrolase | (S)-3-Hydroxyisobutyryl-CoA + Water => 3-hydroxy-2-methylpropanoate + Coenzyme A + proton | cytoplasm | 3.1.2.4 | Herbaspirillum_huttiense_1147__.RAST.CDS.3624 | -
HIBD: 3 hydroxyisobutyrate dehydrogenase | 3-hydroxy-2-methylpropanoate + Nicotinamide adenine dinucleotide => 2-methyl-3-oxopropanoate + proton + Nicotinamide adenine dinucleotide - reduced | cytoplasm | 1.1.1.31 | Herbaspirillum_huttiense_1147__.RAST.CDS.1582 or Herbaspirillum_huttiense_1147__.RAST.CDS.2957 or Herbaspirillum_huttiense_1147__.RAST.CDS.3554 or Herbaspirillum_huttiense_1147__.RAST.CDS.3309 or Herbaspirillum_huttiense_1147__.RAST.CDS.4398 or Herbaspirillum_huttiense_1147__.RAST.CDS.2910 | -
MMSAD1: methylmalonate-semialdehyde dehydrogenase | 2-methyl-3-oxopropanoate + Coenzyme A + Nicotinamide adenine dinucleotide => Carbon dioxide + Nicotinamide adenine dinucleotide - reduced + Propanoyl-CoA | cytoplasm | 1.2.1.27 | Herbaspirillum_huttiense_1147__.RAST.CDS.4578 or Herbaspirillum_huttiense_1147__.RAST.CDS.1583 or Herbaspirillum_huttiense_1147__.RAST.CDS.3458 | -
ACOADH2: acyl-CoA dehydrogenase (Isobutiryl-CoA) | 2 isobutyryl-CoA(4-) + O2 => 2 2-Methylprop-2-enoyl-CoA + 2 Water | cytoplasm | 1.3.8.1 | Herbaspirillum_huttiense_1147__.RAST.CDS.2395 | -
IBCOAMPO: 2-Methylpropanoyl-coa[c]:(acceptor) 2,3-oxidoreductase | Flavin adenine dinucleotide oxidized + isobutyryl-CoA(4-) <=> 2-Methylprop-2-enoyl-CoA + Flavin adenine dinucleotide reduced | cytoplasm | 1.3.8.1, 1.3.8.7, 1.3.99.12 | Herbaspirillum_huttiense_1147__.RAST.CDS.314 or Herbaspirillum_huttiense_1147__.RAST.CDS.98 | -
DHAD1: dihydroxy-acid dehydratase (2,3-dihydroxy-3-methylbutanoate) | (R)-2,3-Dihydroxy-3-methylbutanoate => 3-methyl-2-oxobutanoate + Water | cytoplasm | 4.2.1.9 | Herbaspirillum_huttiense_1147__.RAST.CDS.4137 | -
3MOBS: 3-methyl-2-oxobutanoate synthase | 3-Carboxy-3-hydroxy-4-methylpentanoate + Coenzyme A + proton <=> 3-methyl-2-oxobutanoate + Acetyl-CoA + Water | cytoplasm | 2.3.3.13, 4.1.3.12 | Herbaspirillum_huttiense_1147__.RAST.CDS.2060 | -
VALTA: Valine Transaminase | 2-Oxoglutarate + L-valine <=> 3-methyl-2-oxobutanoate + L-glutamate | cytoplasm | 2.6.1.42, 2.6.1.6 | Herbaspirillum_huttiense_1147__.RAST.CDS.4284 | -
ILETA: Isoleucine Transaminase | 2-Oxoglutarate + L-isoleucine <=> 3-methyl-2-oxopentanoate + L-glutamate | cytoplasm | 2.6.1.42 | Herbaspirillum_huttiense_1147__.RAST.CDS.4284 | -
OIVD3: 2-oxoisovalerate dehydrogenase (acylating; 3-methyl-2-oxopentanoate) | 3-methyl-2-oxopentanoate + Coenzyme A + Nicotinamide adenine dinucleotide => 2-methylbutanoyl-CoA(4-) + Carbon dioxide + Nicotinamide adenine dinucleotide - reduced | cytoplasm | 1.2.1.25 | - | -
2MECOAOX: (S)-2-methylbutanoyl-coa[c]:acceptor 2,3-oxidoreductase | 2-methylbutanoyl-CoA(4-) + Flavin adenine dinucleotide oxidized <=> 2-methylcrotonoyl-CoA(4-) + Flavin adenine dinucleotide reduced | cytoplasm | 1.3.8.1, 1.3.8.7, 1.3.99.12 | Herbaspirillum_huttiense_1147__.RAST.CDS.314 or Herbaspirillum_huttiense_1147__.RAST.CDS.98 | -
ACOAD20: (S)-2-methylbutanoyl-CoA:oxygen 2,3-oxidoreductase | 2 2-methylbutanoyl-CoA(4-) + O2 => 2 2-methylcrotonoyl-CoA(4-) + 2 Water | cytoplasm | 1.3.8.1 | Herbaspirillum_huttiense_1147__.RAST.CDS.2395 | -
LEUTA: Leucine Transaminase | 2-Oxoglutarate + L-leucine <=> 4-methyl-2-oxopentanoate + L-glutamate | cytoplasm | 2.6.1.42, 2.6.1.6, 2.6.1.67 | Herbaspirillum_huttiense_1147__.RAST.CDS.4284 | -
OIVD1r: 2-oxoisovalerate dehydrogenase (acylating; 4-methyl-2-oxopentaoate) | 4-methyl-2-oxopentanoate + Coenzyme A + Nicotinamide adenine dinucleotide <=> Carbon dioxide + Isovaleryl-CoA + Nicotinamide adenine dinucleotide - reduced | cytoplasm | 1.2.1.25 | - | -
ACOAD8: 3-Methylbutanoyl-CoA:(acceptor) 2,3-oxidoreductase | Flavin adenine dinucleotide oxidized + Isovaleryl-CoA <=> 3-methylbut-2-enoyl-CoA(4-) + Flavin adenine dinucleotide reduced | cytoplasm | 1.3.8.4 | Herbaspirillum_huttiense_1147__.RAST.CDS.3495 | -
MCCCr: Methylcrotonyl-CoA carboxylase | 3-methylbut-2-enoyl-CoA(4-) + ATP + Bicarbonate <=> trans-3-methylglutaconyl-CoA(5-) + ADP + proton + hydrogenphosphate | cytoplasm | 6.4.1.4 | Herbaspirillum_huttiense_1147__.RAST.CDS.3499 or (Herbaspirillum_huttiense_1147__.RAST.CDS.3498 and unknown gene) | -
MGCOAH: (S)-3-Hydroxy-3-methylglutaryl-CoA hydro-lyase | Hydroxymethylglutaryl-CoA <=> trans-3-methylglutaconyl-CoA(5-) + Water | cytoplasm | 4.2.1.18 | Herbaspirillum_huttiense_1147__.RAST.CDS.1590 | -
DHAD2: Dihydroxy-acid dehydratase (2,3-dihydroxy-3-methylpentanoate) | (R)-2,3-Dihydroxy-3-methylpentanoate => 3-methyl-2-oxopentanoate + Water | cytoplasm | 4.2.1.9 | Herbaspirillum_huttiense_1147__.RAST.CDS.4137 | -
IPMDr: 3-isopropylmalate dehydrogenase (EC 1.1.1.85) | 3-Carboxy-2-hydroxy-4-methylpentanoate + Nicotinamide adenine dinucleotide <=> 3-Carboxy-4-methyl-2-oxopentanoate + proton + Nicotinamide adenine dinucleotide - reduced | cytoplasm | 1.1.1.85 | Herbaspirillum_huttiense_1147__.RAST.CDS.1867 | -
IPPMIa: 3-isopropylmalate dehydratase | 3-Carboxy-2-hydroxy-4-methylpentanoate <=> 2-Isopropylmaleate + Water | cytoplasm | 4.2.1.33 | Herbaspirillum_huttiense_1147__.RAST.CDS.4073 or Herbaspirillum_huttiense_1147__.RAST.CDS.1868 or Herbaspirillum_huttiense_1147__.RAST.CDS.1869 or Herbaspirillum_huttiense_1147__.RAST.CDS.4072 or ((Herbaspirillum_huttiense_1147__.RAST.CDS.4072 or Herbaspirillum_huttiense_1147__.RAST.CDS.1869) and (Herbaspirillum_huttiense_1147__.RAST.CDS.1868 or Herbaspirillum_huttiense_1147__.RAST.CDS.4073)) | -
IPPMIb: 2-isopropylmalate hydratase | 2-Isopropylmaleate + Water <=> 3-Carboxy-3-hydroxy-4-methylpentanoate | cytoplasm | 4.2.1.33 | Herbaspirillum_huttiense_1147__.RAST.CDS.1868 or Herbaspirillum_huttiense_1147__.RAST.CDS.4073 or Herbaspirillum_huttiense_1147__.RAST.CDS.4072 or Herbaspirillum_huttiense_1147__.RAST.CDS.1869 or ((Herbaspirillum_huttiense_1147__.RAST.CDS.4073 or Herbaspirillum_huttiense_1147__.RAST.CDS.1868) and (Herbaspirillum_huttiense_1147__.RAST.CDS.4072 or Herbaspirillum_huttiense_1147__.RAST.CDS.1869)) | -
KARA1: ketol-acid reductoisomerase (2,3-dihydroxy-3-methylbutanoate) | (R)-2,3-Dihydroxy-3-methylbutanoate + Nicotinamide adenine dinucleotide phosphate <=> (S)-2-Acetolactate + proton + Nicotinamide adenine dinucleotide phosphate - reduced | cytoplasm | 1.1.1.86 | Herbaspirillum_huttiense_1147__.RAST.CDS.1279 | -
ACLS_b: 2-Acetolactate pyruvate-lyase (carboxylating) | (S)-2-Acetolactate + Thiamine diphosphate <=> Hydroxy ethyl Thiamin diphosphate + Pyruvate | cytoplasm | 2.2.1.6 | Herbaspirillum_huttiense_1147__.RAST.CDS.1281 and Herbaspirillum_huttiense_1147__.RAST.CDS.1280 | -
ACHBPL: (S)-2-Aceto-2-hydroxybutanoate pyruvate-lyase (carboxylating) | 2-Oxobutanoate + Hydroxy ethyl Thiamin diphosphate <=> (S)-2-Aceto-2-hydroxybutanoate + Thiamine diphosphate | cytoplasm | 2.2.1.6 | Herbaspirillum_huttiense_1147__.RAST.CDS.1281 and Herbaspirillum_huttiense_1147__.RAST.CDS.1280 | -
ACLS_a: pyruvatethiamin diphosphate acetaldehydetransferase | proton + Pyruvate + Thiamine diphosphate => Carbon dioxide + Hydroxy ethyl Thiamin diphosphate | cytoplasm | 2.2.1.6 | (Herbaspirillum_huttiense_1147__.RAST.CDS.1281 and Herbaspirillum_huttiense_1147__.RAST.CDS.1280) or Herbaspirillum_huttiense_1147__.RAST.CDS.4432 or Herbaspirillum_huttiense_1147__.RAST.CDS.3834 | -
LPAMS: Lipoamide synthase | S-Acetyldihydrolipoamide + Thiamine diphosphate => Hydroxy ethyl Thiamin diphosphate + lipoamide | cytoplasm | 1.2.4.1 | Herbaspirillum_huttiense_1147__.RAST.CDS.4432 or Herbaspirillum_huttiense_1147__.RAST.CDS.3834 | -
ALACI: (S)-2-Acetolactate isomerase | (S)-2-Acetolactate <=> 2-Oxo-3-hydroxyisovalerate | cytoplasm | 5.4.99.3, 1.1.1.86 | Herbaspirillum_huttiense_1147__.RAST.CDS.1279 | -
KARA3: ketol-acid reductoisomerase (2,3-dihydroxy-3-methylbutanoate) | (R)-2,3-Dihydroxy-3-methylbutanoate + Nicotinamide adenine dinucleotide phosphate <=> 2-Oxo-3-hydroxyisovalerate + proton + Nicotinamide adenine dinucleotide phosphate - reduced | cytoplasm | 1.1.1.86 | Herbaspirillum_huttiense_1147__.RAST.CDS.1279 | -
MACCOAT: 2-Methylacetyl-CoA thiolase | 2-methylacetoacetyl-CoA(4-) + Coenzyme A => Acetyl-CoA + Propanoyl-CoA | cytoplasm | 2.3.1.16 | Herbaspirillum_huttiense_1147__.RAST.CDS.2958 or Herbaspirillum_huttiense_1147__.RAST.CDS.2184 or Herbaspirillum_huttiense_1147__.RAST.CDS.1966 or Herbaspirillum_huttiense_1147__.RAST.CDS.3555 or Herbaspirillum_huttiense_1147__.RAST.CDS.3546 or Herbaspirillum_huttiense_1147__.RAST.CDS.4399 | -
MMSAD3: methylmalonate-semialdehyde dehydrogenase (malonic semialdehyde) | Coenzyme A + 3-oxopropanoate + Nicotinamide adenine dinucleotide => Acetyl-CoA + Carbon dioxide + Nicotinamide adenine dinucleotide - reduced | cytoplasm | 1.2.1.27 | Herbaspirillum_huttiense_1147__.RAST.CDS.3458 or Herbaspirillum_huttiense_1147__.RAST.CDS.1583 or Herbaspirillum_huttiense_1147__.RAST.CDS.4578 | -
OCOAT1: 3-oxoacid CoA-transferase (Succinyl-CoA: acetoacetate) | Acetoacetate + Succinyl-CoA => Acetoacetyl-CoA + Succinate | cytoplasm | 2.8.3.5 | Herbaspirillum_huttiense_1147__.RAST.CDS.3444 or Herbaspirillum_huttiense_1147__.RAST.CDS.3445 | -

Genes: Herbaspirillum_huttiense_1147__.RAST.CDS.1279, Herbaspirillum_huttiense_1147__.RAST.CDS.314, Herbaspirillum_huttiense_1147__.RAST.CDS.98, Herbaspirillum_huttiense_1147__.RAST.CDS.3624, Herbaspirillum_huttiense_1147__.RAST.CDS.2060, Herbaspirillum_huttiense_1147__.RAST.CDS.1281, Herbaspirillum_huttiense_1147__.RAST.CDS.1280, Herbaspirillum_huttiense_1147__.RAST.CDS.4432, Herbaspirillum_huttiense_1147__.RAST.CDS.3834, Herbaspirillum_huttiense_1147__.RAST.CDS.2395, Herbaspirillum_huttiense_1147__.RAST.CDS.3495, Herbaspirillum_huttiense_1147__.RAST.CDS.4137, Herbaspirillum_huttiense_1147__.RAST.CDS.1582, Herbaspirillum_huttiense_1147__.RAST.CDS.2957, Herbaspirillum_huttiense_1147__.RAST.CDS.3554, Herbaspirillum_huttiense_1147__.RAST.CDS.3309, Herbaspirillum_huttiense_1147__.RAST.CDS.4398, Herbaspirillum_huttiense_1147__.RAST.CDS.2910, Herbaspirillum_huttiense_1147__.RAST.CDS.4284, Herbaspirillum_huttiense_1147__.RAST.CDS.1867, Herbaspirillum_huttiense_1147__.RAST.CDS.4073, Herbaspirillum_huttiense_1147__.RAST.CDS.1868, Herbaspirillum_huttiense_1147__.RAST.CDS.1869, Herbaspirillum_huttiense_1147__.RAST.CDS.4072, Herbaspirillum_huttiense_1147__.RAST.CDS.2958, Herbaspirillum_huttiense_1147__.RAST.CDS.2184, Herbaspirillum_huttiense_1147__.RAST.CDS.1966, Herbaspirillum_huttiense_1147__.RAST.CDS.3555, Herbaspirillum_huttiense_1147__.RAST.CDS.3546, Herbaspirillum_huttiense_1147__.RAST.CDS.4399, Herbaspirillum_huttiense_1147__.RAST.CDS.3499, Herbaspirillum_huttiense_1147__.RAST.CDS.3498, Herbaspirillum_huttiense_1147__.RAST.CDS.1590, Herbaspirillum_huttiense_1147__.RAST.CDS.4578, Herbaspirillum_huttiense_1147__.RAST.CDS.1583, Herbaspirillum_huttiense_1147__.RAST.CDS.3458, Herbaspirillum_huttiense_1147__.RAST.CDS.3444, Herbaspirillum_huttiense_1147__.RAST.CDS.3445